L-leucine biosynthesis in Shewanella mangrovi

Class: Amino-acid biosynthesis. Proteins placed by automatic annotation (unreviewed entries).

Sub-pathway: L-leucine from 3-methyl-2-oxobutanoate
Step 1 of 4: 2-isopropylmalate synthase (EC 2.3.3.13). Genes: leuA (HR45_16825, A0A094JAT0)
  3-methyl-2-oxobutanoate + acetyl-CoA + H2O = (2S)-2-isopropylmalate + CoA + H(+) [RHEA:21524]
Step 2 of 4: 3-isopropylmalate dehydratase (EC 4.2.1.33). Genes: leuC (HR45_16815, A0A094J8S5), leuD (HR45_16810, A0A094JE59)
  (2R,3S)-3-isopropylmalate = (2S)-2-isopropylmalate [RHEA:32287]
Step 3 of 4: 3-isopropylmalate dehydrogenase (EC 1.1.1.85). Genes: leuB (HR45_16820, A0A094JV31)
  (2R,3S)-3-isopropylmalate + NAD(+) = 4-methyl-2-oxopentanoate + CO2 + NADH [RHEA:32271]
Step 4 of 4: branched-chain-amino-acid transaminase (EC 2.6.1.42). Genes: HR45_14130 (A0A094JBZ5)
  L-valine + 2-oxoglutarate = 3-methyl-2-oxobutanoate + L-glutamate [RHEA:24813]
  L-isoleucine + 2-oxoglutarate = (S)-3-methyl-2-oxopentanoate + L-glutamate [RHEA:24801]
  L-leucine + 2-oxoglutarate = 4-methyl-2-oxopentanoate + L-glutamate [RHEA:18321]
